Organism: Sphingomonas sanxanigenens DSM 19645 = NX02. Proteins placed by automatic annotation (unreviewed entries).

Sub-pathway: xanthine from guanine
Step 1 of 1: guanine deaminase (EC 3.5.4.3). Genes: NX02_01435 (W0A6F9)
  guanine + H2O + H(+) = xanthine + NH4(+) [RHEA:14665]

Pathway: guanine degradation (purine metabolism) in Sphingomonas sanxanigenens DSM 19645 = NX02.
